MapMan bin: Lipid metabolism > sphingolipid biosynthesis > glycosylinositol phosphorylceramide (GIPC) biosynthesis > inositol phosphorylceramide glucuronosyltransferase (IPUT1)
Species: Arabidopsis thaliana
Database: MapMan bin assignment (PLAZA 5.0)
Identifier: 5.4.14.2
Parent bin: Lipid metabolism > sphingolipid biosynthesis > glycosylinositol phosphorylceramide (GIPC) biosynthesis

Genes assigned to this bin (1):
- PGSIP6 (plant glycogenin-like starch initiation protein 6)
